L-isoleucine biosynthesis in Flavobacterium enshiense DK69

Class: Amino-acid biosynthesis. Proteins placed by automatic annotation (unreviewed entries).

Sub-pathway: L-isoleucine from 2-oxobutanoate
Step 4 of 4: branched-chain-amino-acid transaminase (EC 2.6.1.42). Genes: Q767_09210 (V6S7G7)
  L-leucine + 2-oxoglutarate = 4-methyl-2-oxopentanoate + L-glutamate [RHEA:18321]
  L-valine + 2-oxoglutarate = 3-methyl-2-oxobutanoate + L-glutamate [RHEA:24813]
  L-isoleucine + 2-oxoglutarate = (S)-3-methyl-2-oxopentanoate + L-glutamate [RHEA:24801]
Step 4 of 4: branched-chain-amino-acid transaminase (EC 2.6.1.42). Genes: Q767_05375 (V6SG86)
  L-isoleucine + 2-oxoglutarate = (S)-3-methyl-2-oxopentanoate + L-glutamate [RHEA:24801]
  L-valine + 2-oxoglutarate = 3-methyl-2-oxobutanoate + L-glutamate [RHEA:24813]
  L-leucine + 2-oxoglutarate = 4-methyl-2-oxopentanoate + L-glutamate [RHEA:18321]
